A KEGG organism pathway
Organism: Scomber scombrus (Atlantic mackerel) (Eukaryotes > Animals > Fishes > other Teleostei)
The steps and any description are KEGG's general ones. This genome's genes are matched to them by orthology.

[Interactions and regulation (reference wiring, genes placed by orthology)]
* fjx1 inhibits 133980879 [DCHS1_2].
* llgl1/llgl2 inhibits prkci.
* prkci indirectly activates rassf2b/rassf4a.
* actb1/actb2/133978618 [ACTB_G1] indirectly inhibits lats2/lats1.
* lats2/lats1 inhibits yap1/133994574 [YAP1] by phosphorylation.
* mapk9 group (mapk9, mapk8a, mapk10, mapk8b) indirectly inhibits lats2/lats1.
* nf2a/nf2b binds wwc1.
* nf2a/nf2b activates sav1.
* wwc1 activates sav1.
* The complex of yap1/133994574 [YAP1] + tead1a group (tead1a, tead1b, tead3a, tead3b, 133981785 [TEAD]) induces expression of ccne1/ccne2/133997016 [CCNE], myca/133991131 [MYC], wwc1, fjx1 and wnt1.
* wtip/ajuba/133983310 [AJUBA] inhibits sav1 and lats2/lats1.
* llgl1/llgl2 indirectly inhibits yap1/133994574 [YAP1].
* yap1/133994574 [YAP1] induces expression of myca/133991131 [MYC].

[Genes]
* wnt1 (133987383): wingless-type MMTV integration site family, member 1 [K03209]
* ppp2r1bb (133980202): serine/threonine-protein phosphatase 2A regulatory subunit A [K03456]
* ppp2r2aa (133979026): serine/threonine-protein phosphatase 2A regulatory subunit B [K04354]
* ppp2r2ba (133985455): serine/threonine-protein phosphatase 2A regulatory subunit B [K04354]
* 133985470: serine/threonine-protein phosphatase 2A regulatory subunit B [K04354]
* ppp2r2d (133991584): serine/threonine-protein phosphatase 2A regulatory subunit B [K04354]
* ppp2r2ca (133991697): serine/threonine-protein phosphatase 2A regulatory subunit B [K04354]
* ppp2r2ab (133994871): serine/threonine-protein phosphatase 2A regulatory subunit B [K04354]
* 133991131: Myc proto-oncogene protein [K04377]
* myca (134002259): Myc proto-oncogene protein [K04377]
* 133978628: serine/threonine-protein phosphatase 2A catalytic subunit beta isoform [K04382; EC 3.1.3.16]
* 133985471: serine/threonine-protein phosphatase 2A catalytic subunit alpha isoform [K04382; EC 3.1.3.16]
* ppp2cab (133993650): (RefSeq) serine/threonine-protein phosphatase 2A catalytic subunit alpha isoform [K04382; EC 3.1.3.16]
* mapk9 (133985410): (RefSeq) mitogen-activated protein kinase 9 [K04440; EC 2.7.11.24]
* mapk8a (133992371): (RefSeq) mitogen-activated protein kinase 8 isoform X1 [K04440; EC 2.7.11.24]
* mapk10 (133995772): (RefSeq) mitogen-activated protein kinase 10 isoform X1 [K04440; EC 2.7.11.24]
* mapk8b (134003796): (RefSeq) mitogen-activated protein kinase 8 isoform X1 [K04440; EC 2.7.11.24]
* smad1 (133993576): mothers against decapentaplegic homolog 1 [K04676]
* rereb (133977049): arginine-glutamic acid dipeptide repeats protein [K05628]
* rerea (133987140): arginine-glutamic acid dipeptide repeats protein [K05628]
* 133978618: actin, non-muscle 6.2 [K05692]
* actb1 (133995158): (RefSeq) actin, cytoplasmic 1 [K05692]
* actb2 (133999229): (RefSeq) actin, cytoplasmic 2 [K05692]
* prkci (133990673): (RefSeq) protein kinase C iota type isoform X1 [K06069; EC 2.7.11.13]
* pals1b (133997188): MAGUK p55 subfamily member 5 [K06091]
* pals1a (134000905): MAGUK p55 subfamily member 5 [K06091]
* pard6a (133982200): partitioning defective protein 6 [K06093]
* pard6b (133987575): partitioning defective protein 6 [K06093]
* pard6gb (133996165): partitioning defective protein 6 [K06093]
* llgl1 (133999713): lethal(2) giant larvae protein [K06094]
* llgl2 (134003349): lethal(2) giant larvae protein [K06094]
* si:dkey-92j12.5 (133985954): multiple PDZ domain protein [K06095]
* 134005444: multiple PDZ domain protein [K06095]
* ccne1 (133980756): G1/S-specific cyclin-E1 [K06626]
* ccne2 (133983723): G1/S-specific cyclin-E1 [K06626]
* 133997016: G1/S-specific cyclin-E1 [K06626]
* ywhae1 (133980140): 14-3-3 protein epsilon [K06630]
* 133993507: 14-3-3 protein epsilon [K06630]
* mob1a (133979180): MOB kinase activator 1 [K06685]
* 133995380: MOB kinase activator 1 [K06685]
* lats2 (133992573): (RefSeq) serine/threonine-protein kinase LATS2 [K08791; EC 2.7.11.1]
* lats1 (133997579): (RefSeq) serine/threonine-protein kinase LATS1 isoform X1 [K08791; EC 2.7.11.1]
* 133999369: casein kinase I isoform X1 [K08960; EC 2.7.11.1]
* csnk1e (134003006): (RefSeq) casein kinase I [K08960; EC 2.7.11.1]
* tead1a (133981698): transcriptional enhancer factor [K09448]
* 133981785: transcriptional enhancer factor [K09448]
* tead1b (133983803): transcriptional enhancer factor [K09448]
* tead3a (133987655): transcriptional enhancer factor [K09448]
* tead3b (134006441): transcriptional enhancer factor [K09448]
* rassf2b (133979516): Ras association domain-containing protein 2/4 [K09851]
* rassf4a (133992101): Ras association domain-containing protein 2/4 [K09851]
* tp63 (133984274): tumor protein p63 [K10149]
* scrib (134002511): protein scribble [K16175]
* 133980879: protocadherin-16-like [K16507]
* lix1l (133996200): LIX1-like protein [K16673]
* fjx1 (133982360): four-jointed box protein 1 [K16674]
* zdhhc18a (133983629): (RefSeq) palmitoyltransferase ZDHHC18a isoform X1 [K16675; EC 2.3.1.225]
* 133995956: palmitoyltransferase ZDHHC18-B-like [K16675; EC 2.3.1.225]
* 133997343: palmitoyltransferase ZDHHC14-like [K16675; EC 2.3.1.225]
* 134000598: palmitoyltransferase ZDHHC14-like isoform X1 [K16675; EC 2.3.1.225]
* lpp (133984720): lipoma-prefererred partner [K16676]
* wtip (133981332): LIM domain-containing protein [K16682]
* 133983310: LIM domain-containing protein [K16682]
* ajuba (134005771): LIM domain-containing protein [K16682]
* nf2a (133979069): merlin [K16684]
* nf2b (133994585): merlin [K16684]
* wwc1 (133994087): protein KIBRA [K16685]
* sav1 (134000680): scaffold protein salvador [K16686]
* yap1 (133980682): transcriptional coactivator YAP1 [K16687]
* 133994574: transcriptional coactivator YAP1 [K16687]
* dlg5a (133991771): discs large protein 5 [K24050]
* 134003516: discs large protein 5 [K24050]

This pathway is Hippo signaling pathway - fly - Scomber scombrus (Atlantic mackerel).
KEGG pathway ssco04391
Class: Environmental Information Processing > Signal transduction

Hippo signaling is an evolutionarily conserved signaling pathway that controls organ size during development from flies to humans. The core of the drosophila pathway is a kinase cascade consisting of four proteins including Hippo, Salvador, Warts and Mats. Upon activation by stimuli such as high cell density in cell culture, the Hippo pathway kinase cascade phosphorylates and inhibits the transcriptional co-activator Yorkie, thereby promoting cell apoptosis and restricting organ size overgrowth. When the Hippo pathway is inactivated, Yorkie translocates into the nucleus to bind to transcriptional factors to promote cell growth and proliferation.
